Phosphonate and phosphinate metabolism in Burkholderia sp. (strain CCGE1003)
Subsystem of Path2Models BMID000000141562, a genome-scale metabolic model of Burkholderia sp. (strain CCGE1003). It holds 6 reactions and 8 genes.
The model assigns no subsystems; reactions are grouped by the KEGG pathway of their KEGG reaction, so a group may be only a fragment of its pathway. Arrows are two-way because the pipeline did not curate directions.

- H(+) + phosphoenolpyruvate <=> 3-phosphonatopyruvate in the intracellular. phosphoenolpyruvate 2,3-phosphonomutase (EC 5.4.2.9), encoded by BC1003_4280 or MetaCyc_GBXV_4349_MONOMER.
- H(+) + CO(2) + phosphonoacetaldehyde <=> 2 H(+) + 3-phosphonatopyruvate in the intracellular. 3-phosphonopyruvate carboxy-lyase (EC 4.1.1.82), encoded by MetaCyc_GBXV_4348_MONOMER.
- H(+) + CoA + N-acetyl demethylphosphinothricin <=> acetyl-CoA(4-) + demethyl-phosphinothricin in the intracellular. acetyl-CoA:demethylphosphinothricin N-acetyltransferase (EC 2.3.1.-), encoded by BC1003_1655 or BC1003_5708.
- (2-aminoethyl)phosphonic acid zwitterion <=> 1-hydroxy-2-aminoethylphosphonic acid in the intracellular. R04249 (EC 1.1.99.-), encoded by BC1003_3321.
- (2-aminoethyl)phosphonic acid zwitterion + pyruvate <=> L-alanine zwitterion + phosphonoacetaldehyde in the intracellular. (2-Aminoethyl)phosphonate:pyruvate aminotransferase (EC 2.6.1.37), encoded by BC1003_4278 or MetaCyc_GBXV_4347_MONOMER.
- H2O + phosphonoacetaldehyde <=> H(+) + acetaldehyde + phosphate in the intracellular. 2-Phosphonoacetaldehyde phosphonohydrolase (EC 3.11.1.1), encoded by MetaCyc_GBXV_4347_MONOMER.

Genes: BC1003_4280, MetaCyc_GBXV_4349_MONOMER, BC1003_1655, BC1003_5708, BC1003_3321, BC1003_4278, MetaCyc_GBXV_4347_MONOMER, MetaCyc_GBXV_4348_MONOMER